Lipoic acid metabolism - Mycobacteroides abscessus subsp. massiliense CCUG 48898 = JCM 15300
KEGG pathway mabl00785
Organism: Mycobacteroides abscessus subsp. massiliense CCUG 48898 = JCM 15300 (Prokaryotes > Bacteria > Actinomycetota > Mycobacteroides)
The steps and any description are KEGG's general ones. This genome's genes are matched to them by orthology.
Class: Metabolism > Metabolism of cofactors and vitamins

[Pyruvate oxidation, pyruvate => acetyl-CoA (module M00307, complete in this genome)]
1. Pyruvate + Thiamin diphosphate => 2-(alpha-Hydroxyethyl)thiamine diphosphate. Pyruvate + Thiamin diphosphate <=> 2-(alpha-Hydroxyethyl)thiamine diphosphate + CO2 (R00014, EC 1.2.4.1). Catalysed by pyruvate dehydrogenase E1 component: MMASJCM_1802.
2. 2-(alpha-Hydroxyethyl)thiamine diphosphate + Enzyme N6-(lipoyl)lysine <=> [Dihydrolipoyllysine-residue acetyltransferase] S-acetyldihydrolipoyllysine + Thiamin diphosphate (R03270, EC 1.2.4.1). Catalysed by pyruvate dehydrogenase E1 component: MMASJCM_1802.
3. [Dihydrolipoyllysine-residue acetyltransferase] S-acetyldihydrolipoyllysine => Acetyl-CoA + Enzyme N6-(dihydrolipoyl)lysine. Acetyl-CoA + Enzyme N6-(dihydrolipoyl)lysine <=> CoA + [Dihydrolipoyllysine-residue acetyltransferase] S-acetyldihydrolipoyllysine (R02569, EC 2.3.1.12). Catalysed by pyruvate dehydrogenase E2 component (dihydrolipoyllysine-residue acetyltransferase): MMASJCM_1958.
* Alternative to steps 1-3: Pyruvate => Acetyl-CoA. Pyruvate + CoA + NAD+ <=> Acetyl-CoA + CO2 + NADH + H+ (R00209, EC 1.2.1.104). Catalysed by pyruvate dehydrogenase E1 component: MMASJCM_1802; dihydrolipoyl dehydrogenase: MMASJCM_4214; pyruvate dehydrogenase E2 component (dihydrolipoyllysine-residue acetyltransferase): MMASJCM_1958.
4. Enzyme N6-(dihydrolipoyl)lysine <=> Enzyme N6-(lipoyl)lysine. Enzyme N6-(dihydrolipoyl)lysine + NAD+ <=> Enzyme N6-(lipoyl)lysine + NADH + H+ (R07618, EC 1.8.1.4). Catalysed by dihydrolipoyl dehydrogenase: MMASJCM_4214.

[Lipoic acid biosynthesis, plants and bacteria, octanoyl-ACP => dihydrolipoyl-E2/H (module M00881, complete in this genome)]
1. Octanoyl-[acp] => [Lipoyl-carrier protein E2]-N6-octanoyl-L-lysine. Octanoyl-[acp] + Lipoyl-carrier protein E2 <=> [Lipoyl-carrier protein E2]-N6-octanoyl-L-lysine + Acyl-carrier protein (R12427, EC 2.3.1.181). Catalysed by lipoyl(octanoyl) transferase: MMASJCM_1956.
2. [Lipoyl-carrier protein E2]-N6-octanoyl-L-lysine => Enzyme N6-(dihydrolipoyl)lysine. [Lipoyl-carrier protein E2]-N6-octanoyl-L-lysine + [Fe-S] cluster scaffold protein carrying a [4Fe-4S]2+ cluster + 2 S-Adenosyl-L-methionine + 2 Reduced [2Fe-2S] ferredoxin + 8 H+ <=> Enzyme N6-(dihydrolipoyl)lysine + [Fe-S] cluster scaffold protein + 2 Hydrogen sulfide + 4 Fe2+ + 2 L-Methionine + 2 5'-Deoxyadenosine + 2 Oxidized [2Fe-2S] ferredoxin (R12423, EC 2.8.1.8). Catalysed by lipoyl synthase: MMASJCM_1955.
3. From the substrate of step 1: Octanoyl-[acp] => [Glycine cleavage system H]-N6-octanoyl-L-lysine. Octanoyl-[acp] + Glycine cleavage system H <=> [Glycine cleavage system H]-N6-octanoyl-L-lysine + Acyl-carrier protein (R12428, EC 2.3.1.181). Catalysed by lipoyl(octanoyl) transferase: MMASJCM_1956.
4. [Glycine cleavage system H]-N6-octanoyl-L-lysine => Dihydrolipoylprotein. [Glycine cleavage system H]-N6-octanoyl-L-lysine + [Fe-S] cluster scaffold protein carrying a [4Fe-4S]2+ cluster + 2 S-Adenosyl-L-methionine + 2 Reduced [2Fe-2S] ferredoxin + 8 H+ <=> Dihydrolipoylprotein + [Fe-S] cluster scaffold protein + 2 Hydrogen sulfide + 4 Fe2+ + 2 L-Methionine + 2 5'-Deoxyadenosine + 2 Oxidized [2Fe-2S] ferredoxin (R12424, EC 2.8.1.8). Catalysed by lipoyl synthase: MMASJCM_1955.

[Glycine cleavage system (module M00621, complete in this genome)]
1. Glycine + Lipoylprotein <=> [Protein]-S8-aminomethyldihydrolipoyllysine + CO2 (R03425, EC 1.4.4.2). Catalysed by glycine cleavage system P protein (glycine dehydrogenase): MMASJCM_2347.
2. [Protein]-S8-aminomethyldihydrolipoyllysine + Tetrahydrofolate <=> Dihydrolipoylprotein + 5,10-Methylenetetrahydrofolate + Ammonia (R04125, EC 2.1.2.10). Catalysed by glycine cleavage system T protein (aminomethyltransferase): MMASJCM_1963.
3. Dihydrolipoylprotein <=> Lipoylprotein. Dihydrolipoylprotein + NAD+ <=> Lipoylprotein + NADH + H+ (R03815, EC 1.8.1.4). Catalysed by dihydrolipoyl dehydrogenase: MMASJCM_4214.
4. From the substrate of step 2: Glycine + Tetrahydrofolate => Ammonia + 5,10-Methylenetetrahydrofolate. Glycine + Tetrahydrofolate + NAD+ <=> 5,10-Methylenetetrahydrofolate + Ammonia + CO2 + NADH + H+ (R01221, EC 1.4.1.27). Catalysed by glycine cleavage system P protein (glycine dehydrogenase): MMASJCM_2347; dihydrolipoyl dehydrogenase: MMASJCM_4214; glycine cleavage system T protein (aminomethyltransferase): MMASJCM_1963; glycine cleavage system H protein: MMASJCM_2342.

[Further reactions]
* Links Enzyme N6-(dihydrolipoyl)lysine + 2-Methylpropanoyl-CoA and [Dihydrolipoyllysine-residue (2-methylpropanoyl)transferase] S-(2-methylpropanoyl)dihydrolipoyllysine. 2-Methylpropanoyl-CoA + Enzyme N6-(dihydrolipoyl)lysine <=> CoA + [Dihydrolipoyllysine-residue (2-methylpropanoyl)transferase] S-(2-methylpropanoyl)dihydrolipoyllysine (R02662, EC 2.3.1.168). Catalysed by 2-oxoisovalerate dehydrogenase E2 component (dihydrolipoyl transacylase): MMASJCM_4910.
* Links Enzyme N6-(dihydrolipoyl)lysine + (S)-2-Methylbutanoyl-CoA and [Dihydrolipoyllysine-residue (2-methylpropanoyl)transferase] S-(2-methylbutanoyl)dihydrolipoyllysine. (S)-2-Methylbutanoyl-CoA + Enzyme N6-(dihydrolipoyl)lysine <=> CoA + [Dihydrolipoyllysine-residue (2-methylpropanoyl)transferase] S-(2-methylbutanoyl)dihydrolipoyllysine (R03174, EC 2.3.1.168). Catalysed by 2-oxoisovalerate dehydrogenase E2 component (dihydrolipoyl transacylase): MMASJCM_4910.
* Links Enzyme N6-(dihydrolipoyl)lysine + 3-Methylbutanoyl-CoA and [Dihydrolipoyllysine-residue (2-methylpropanoyl)transferase] S-(3-methylbutanoyl)dihydrolipoyllysine. 3-Methylbutanoyl-CoA + Enzyme N6-(dihydrolipoyl)lysine <=> CoA + [Dihydrolipoyllysine-residue (2-methylpropanoyl)transferase] S-(3-methylbutanoyl)dihydrolipoyllysine (R04097, EC 2.3.1.168). Catalysed by 2-oxoisovalerate dehydrogenase E2 component (dihydrolipoyl transacylase): MMASJCM_4910.
* 2-Oxoglutarate + Thiamin diphosphate => 3-Carboxy-1-hydroxypropyl-ThPP. 2-Oxoglutarate + Thiamin diphosphate <=> 3-Carboxy-1-hydroxypropyl-ThPP + CO2 (R00621, EC 1.2.4.2). Catalysed by multifunctional 2-oxoglutarate metabolism enzyme: MMASJCM_1413.
* 3-Carboxy-1-hydroxypropyl-ThPP + Enzyme N6-(lipoyl)lysine <=> [Dihydrolipoyllysine-residue succinyltransferase] S-succinyldihydrolipoyllysine + Thiamin diphosphate (R03316, EC 1.2.4.2). Catalysed by multifunctional 2-oxoglutarate metabolism enzyme: MMASJCM_1413.
* Links Thiamin diphosphate + 3-Methyl-2-oxobutanoic acid and 2-Methyl-1-hydroxypropyl-ThPP. 3-Methyl-2-oxobutanoic acid + Thiamin diphosphate <=> 2-Methyl-1-hydroxypropyl-ThPP + CO2 (R07599, EC 1.2.4.4). Catalysed by 2-oxoisovalerate dehydrogenase E1 component subunit alpha: MMASJCM_4912; 2-oxoisovalerate dehydrogenase E1 component subunit beta: MMASJCM_4911.
* Links 2-Methyl-1-hydroxypropyl-ThPP + Enzyme N6-(lipoyl)lysine and Thiamin diphosphate + [Dihydrolipoyllysine-residue (2-methylpropanoyl)transferase] S-(2-methylpropanoyl)dihydrolipoyllysine. 2-Methyl-1-hydroxypropyl-ThPP + Enzyme N6-(lipoyl)lysine <=> [Dihydrolipoyllysine-residue (2-methylpropanoyl)transferase] S-(2-methylpropanoyl)dihydrolipoyllysine + Thiamin diphosphate (R07600, EC 1.2.4.4). Catalysed by 2-oxoisovalerate dehydrogenase E1 component subunit alpha: MMASJCM_4912; 2-oxoisovalerate dehydrogenase E1 component subunit beta: MMASJCM_4911.
* Links Thiamin diphosphate + 4-Methyl-2-oxopentanoate and 3-Methyl-1-hydroxybutyl-ThPP. 4-Methyl-2-oxopentanoate + Thiamin diphosphate <=> 3-Methyl-1-hydroxybutyl-ThPP + CO2 (R07601, EC 1.2.4.4). Catalysed by 2-oxoisovalerate dehydrogenase E1 component subunit alpha: MMASJCM_4912; 2-oxoisovalerate dehydrogenase E1 component subunit beta: MMASJCM_4911.
* Links 3-Methyl-1-hydroxybutyl-ThPP + Enzyme N6-(lipoyl)lysine and Thiamin diphosphate + [Dihydrolipoyllysine-residue (2-methylpropanoyl)transferase] S-(3-methylbutanoyl)dihydrolipoyllysine. 3-Methyl-1-hydroxybutyl-ThPP + Enzyme N6-(lipoyl)lysine <=> [Dihydrolipoyllysine-residue (2-methylpropanoyl)transferase] S-(3-methylbutanoyl)dihydrolipoyllysine + Thiamin diphosphate (R07602, EC 1.2.4.4). Catalysed by 2-oxoisovalerate dehydrogenase E1 component subunit alpha: MMASJCM_4912; 2-oxoisovalerate dehydrogenase E1 component subunit beta: MMASJCM_4911.
* Links Thiamin diphosphate + (S)-3-Methyl-2-oxopentanoic acid and 2-Methyl-1-hydroxybutyl-ThPP. (S)-3-Methyl-2-oxopentanoic acid + Thiamin diphosphate <=> 2-Methyl-1-hydroxybutyl-ThPP + CO2 (R07603, EC 1.2.4.4). Catalysed by 2-oxoisovalerate dehydrogenase E1 component subunit alpha: MMASJCM_4912; 2-oxoisovalerate dehydrogenase E1 component subunit beta: MMASJCM_4911.
* Links 2-Methyl-1-hydroxybutyl-ThPP + Enzyme N6-(lipoyl)lysine and Thiamin diphosphate + [Dihydrolipoyllysine-residue (2-methylpropanoyl)transferase] S-(2-methylbutanoyl)dihydrolipoyllysine. 2-Methyl-1-hydroxybutyl-ThPP + Enzyme N6-(lipoyl)lysine <=> [Dihydrolipoyllysine-residue (2-methylpropanoyl)transferase] S-(2-methylbutanoyl)dihydrolipoyllysine + Thiamin diphosphate (R07604, EC 1.2.4.4). Catalysed by 2-oxoisovalerate dehydrogenase E1 component subunit alpha: MMASJCM_4912; 2-oxoisovalerate dehydrogenase E1 component subunit beta: MMASJCM_4911.
* [Dihydrolipoyllysine-residue succinyltransferase] S-succinyldihydrolipoyllysine => Succinyl-CoA + Enzyme N6-(dihydrolipoyl)lysine. Succinyl-CoA + Enzyme N6-(dihydrolipoyl)lysine <=> CoA + [Dihydrolipoyllysine-residue succinyltransferase] S-succinyldihydrolipoyllysine (R02570, EC 2.3.1.61). Catalysed by multifunctional 2-oxoglutarate metabolism enzyme: MMASJCM_1413.

[Modules complete in this genome]
* Glycine cleavage system (M00621)
* Pyruvate oxidation, pyruvate => acetyl-CoA (M00307)
* Lipoic acid biosynthesis, plants and bacteria, octanoyl-ACP => dihydrolipoyl-E2/H (M00881)
